Organism: Yimella lutea. Proteins placed by automatic annotation (unreviewed entries).

Other members. Genes: FB459_3167 (A0A542EJU0)

Pathway: UDP-alpha-D-xylose biosynthesis (nucleotide-sugar biosynthesis) in Yimella lutea.
